MapMan bin: Protein biosynthesis > ribosome biogenesis > small ribosomal subunit (SSU) > SSU proteome > component RPSa
Species: Amborella trichopoda
Database: MapMan bin assignment (PLAZA 5.0)
Identifier: 17.1.3.1.1
Parent bin: Protein biosynthesis > ribosome biogenesis > small ribosomal subunit (SSU) > SSU proteome

Genes assigned to this bin (2):
- ATR0564G285
- ATR0810G077
